Organism: Idiomarina xiamenensis 10-D-4. Proteins placed by automatic annotation (unreviewed entries).

Sub-pathway: N(2)-acetyl-L-ornithine from L-glutamate
Step 2 of 4: acetylglutamate kinase (EC 2.7.2.8). Genes: argB (A10D4_10889, K2JZK4)
  N-acetyl-L-glutamate + ATP = N-acetyl-L-glutamyl 5-phosphate + ADP [RHEA:14629]
Step 3 of 4: N-acetyl-gamma-glutamyl-phosphate reductase (EC 1.2.1.38). Genes: argC (A10D4_10894, K2KDU4)
  N-acetyl-L-glutamate 5-semialdehyde + phosphate + NADP(+) = N-acetyl-L-glutamyl 5-phosphate + NADPH + H(+) [RHEA:21588]
Step 4 of 4: acetylornithine transaminase (EC 2.6.1.11). Genes: argD (A10D4_05607, K2KPX0)
  N(2)-acetyl-L-ornithine + 2-oxoglutarate = N-acetyl-L-glutamate 5-semialdehyde + L-glutamate [RHEA:18049]

Sub-pathway: carbamoyl phosphate from bicarbonate
Step 1 of 1: carbamoyl-phosphate synthase (glutamine-hydrolyzing) (EC 6.3.5.5). Genes: carA (A10D4_06571, K2KMW1)
  hydrogencarbonate + L-glutamine + 2 ATP + H2O = carbamoyl phosphate + L-glutamate + 2 ADP + phosphate + 2 H(+) [RHEA:18633]
  L-glutamine + H2O = L-glutamate + NH4(+) [RHEA:15889]
Step 1 of 1: carbamoyl-phosphate synthase (glutamine-hydrolyzing) (EC 6.3.5.5); carbamoyl-phosphate synthase (ammonia) (EC 6.3.4.16). Genes: carB (A10D4_06566, K2K7X2)
  hydrogencarbonate + L-glutamine + 2 ATP + H2O = carbamoyl phosphate + L-glutamate + 2 ADP + phosphate + 2 H(+) [RHEA:18633]
  hydrogencarbonate + NH4(+) + 2 ATP = carbamoyl phosphate + 2 ADP + phosphate + 2 H(+) [RHEA:18029]

Sub-pathway: L-arginine from L-ornithine and carbamoyl phosphate
Step 2 of 3: argininosuccinate synthase (EC 6.3.4.5). Genes: argG (A10D4_10879, K2JC51)
  L-citrulline + L-aspartate + ATP = 2-(N(omega)-L-arginino)succinate + AMP + diphosphate + H(+) [RHEA:10932]
Step 3 of 3: argininosuccinate lyase (EC 4.3.2.1); amino-acid N-acetyltransferase (EC 2.3.1.1). Genes: argH (A10D4_10874, K2KTB4)
  2-(N(omega)-L-arginino)succinate = fumarate + L-arginine [RHEA:24020]
  L-glutamate + acetyl-CoA = N-acetyl-L-glutamate + CoA + H(+) [RHEA:24292]

Not placed at a step:
Other members. Genes: argR (A10D4_03095, K2KEZ3)

Pathway: L-arginine biosynthesis (amino-acid biosynthesis) in Idiomarina xiamenensis 10-D-4.
